Pathway: Peptidoglycan biosynthesis - Roseimaritima multifibrata
KEGG pathway rml00550
Organism: Roseimaritima multifibrata (Prokaryotes > Bacteria > Planctomycetota > Roseimaritima)
Genes are placed on KEGG's reference pathway by orthology. The organism may not use every step.
Class: Metabolism > Glycan biosynthesis and metabolism

Peptidoglycan is a macromolecule made of long aminosugar strands cross-linked by short peptides. It forms the cell wall in bacteria surrounding the cytoplasmic membrane. The glycan strands are typically comprised of repeating N-acetylglucosamine (GlcNAc) and N-acetylmuramic acid (MurNAc) disaccharides. Each MurNAc is linked to a peptide of three to five amino acid residues. Disaccharide subunits are first assembled on the cytoplasmic side of the bacterial membrane on a polyisoprenoid anchor (lipid I and II). Polymerization of disaccharide subunits by transglycosylases and cross-linking of glycan strands by transpeptidases occur on the other side of the membrane. Bacterial cell wall biosynthesis inhibitors form a major class of antibiotics.

## Reactions
* UDP-N-acetyl-3-(1-carboxyvinyl)-D-glucosamine => UDP-N-acetylmuramate. UDP-N-acetylmuramate + NAD+ <=> UDP-N-acetyl-3-(1-carboxyvinyl)-D-glucosamine + NADH + H+ (R03191, EC 1.3.1.98). Catalysed by UDP-N-acetylmuramate dehydrogenase: murB (FF011L_10960).
* UDP-N-acetylmuramoyl-L-alanyl-D-glutamate => UDP-N-acetylmuramoyl-L-alanyl-gamma-D-glutamyl-meso-2,6-diaminopimelate. ATP + UDP-N-acetylmuramoyl-L-alanyl-D-glutamate + meso-2,6-Diaminoheptanedioate <=> ADP + Orthophosphate + UDP-N-acetylmuramoyl-L-alanyl-gamma-D-glutamyl-meso-2,6-diaminopimelate (R02788, EC 6.3.2.13). Catalysed by UDP-N-acetylmuramoyl-L-alanyl-D-glutamate--2,6-diaminopimelate ligase: FF011L_45420.
* UDP-N-acetyl-3-(1-carboxyvinyl)-D-glucosamine => UDP-N-acetylmuramate. UDP-N-acetylmuramate + NADP+ <=> UDP-N-acetyl-3-(1-carboxyvinyl)-D-glucosamine + NADPH + H+ (R03192, EC 1.3.1.98). Catalysed by UDP-N-acetylmuramate dehydrogenase: murB.
* D-Alanine <=> D-Alanyl-D-alanine. ATP + 2 D-Alanine <=> ADP + Orthophosphate + D-Alanyl-D-alanine (R01150, EC 6.3.2.4). Catalysed by D-alanine-D-alanine ligase: FF011L_11280.
* di-trans,poly-cis-Undecaprenol => di-trans,poly-cis-Undecaprenyl phosphate. ATP + di-trans,poly-cis-Undecaprenol <=> ADP + di-trans,poly-cis-Undecaprenyl phosphate (R05626, EC 2.7.1.66). Catalysed by undecaprenol kinase: dgkA (FF011L_00970).
* trans,trans-Farnesyl diphosphate => di-trans,poly-cis-Undecaprenyl diphosphate. trans,trans-Farnesyl diphosphate + 8 Isopentenyl diphosphate <=> di-trans,poly-cis-Undecaprenyl diphosphate + 8 Diphosphate (R06447, EC 2.5.1.31). Catalysed by undecaprenyl diphosphate synthase: FF011L_42770.
* di-trans,poly-cis-Undecaprenyl diphosphate => di-trans,poly-cis-Undecaprenyl phosphate. di-trans,poly-cis-Undecaprenyl diphosphate + H2O <=> di-trans,poly-cis-Undecaprenyl phosphate + Orthophosphate (R05627, EC 3.6.1.27). Catalysed by undecaprenyl-diphosphatase: uppP (FF011L_51200); undecaprenyl-diphosphatase: FF011L_45280, FF011L_29830.
